Iron-sulfur cluster biosynthesis in Stachybotrys chartarum IBT 7711

Class: Cofactor biosynthesis. Proteins placed by automatic annotation (unreviewed entries).

Other members. Genes: S7711_04755 (A0A084ASE1)
